One subsystem of Path2Models BMID000000142220, a genome-scale metabolic model of Octadecabacter antarcticus 307: 12 reactions and 9 genes.
The model assigns no subsystems; reactions are grouped by the KEGG pathway of their KEGG reaction, so a group may be only a fragment of its pathway. Arrows are two-way because the pipeline did not curate directions.

reaction | equation | compartment | EC | gene rule | PMID
D-fructose-1,6-bisphosphate D-glyceraldehyde-3-phosphate-lyase (glycerone-phosphate-forming) | D-fructofuranose 1,6-bisphosphate(4-) <=> D-glyceraldehyde 3-phosphate + glycerone phosphate | intracellular | 4.1.2.13 | OAN307_c07050 or OAN307_c27900 | -
D-glyceraldehyde-3-phosphate aldose-ketose-isomerase | glycerone phosphate <=> D-glyceraldehyde 3-phosphate | intracellular | 5.3.1.1 | OAN307_c33290 | -
D-Fructose 1-phosphate D-glyceraldehyde-3-phosphate-lyase | D-glyceraldehyde + glycerone phosphate <=> D-fructofuranose 1-phosphate(2-) | intracellular | 4.1.2.13 | OAN307_c07050 or OAN307_c27900 | -
L-Fuculose-1-phosphate lactaldehyde-lyase | (S)-lactaldehyde + glycerone phosphate <=> L-fuculose 1-phosphate(2-) | intracellular | 4.1.2.17 | OAN307_c41880 | -
D-Fructose-1,6-bisphosphate 1-phosphohydrolase | H2O + D-fructofuranose 1,6-bisphosphate(4-) <=> beta-D-fructofuranose 6-phosphate(2-) + phosphate | intracellular | 3.1.3.11 | OAN307_c11180 | -
ATP:D-fructose 6-phosphotransferase | H(+) + ADP + beta-D-fructofuranose 6-phosphate(2-) <=> beta-D-fructofuranose + ATP | intracellular | 2.7.1.1, 2.7.1.4 | OAN307_c14430 | -
alpha-D-Glucose aldose-ketose-isomerase | alpha-D-glucose <=> beta-D-fructofuranose | intracellular | 5.3.1.5 | OAN307_c23420 | -
D-Mannitol:NAD+ 2-oxidoreductase | H(+) + NADH(2-) + beta-D-fructofuranose <=> D-mannitol + NAD(+) | intracellular | 1.1.1.11, 1.1.1.67 | OAN307_c05610 | -
ATP:D-fructose-6-phosphate 1-phosphotransferase | H(+) + D-fructofuranose 1,6-bisphosphate(4-) + ADP <=> ATP + beta-D-fructofuranose 6-phosphate(2-) | intracellular | 2.7.1.11 | OAN307_c11180 | -
diphosphate:D-fructose-6-phosphate 1-phosphotransferase | H(+) + D-fructofuranose 1,6-bisphosphate(4-) + phosphate <=> diphosphate(3-) + beta-D-fructofuranose 6-phosphate(2-) | intracellular | 2.7.1.90 | OAN307_c11180 | -
Protein-N(pai)-phosphohistidine:sugar N(pai)-phosphotransferase | 2 H(+) + D-mannopyranose 6-phosphate(2-) + Protein histidine <=> D-mannopyranose + Protein N(pi)-phospho-L-histidine | intracellular | 2.7.1.69 | OAN307_c03160 | -
ATP:D-mannose 6-phosphotransferase | H(+) + D-mannopyranose 6-phosphate(2-) + ADP <=> D-mannopyranose + ATP | intracellular | 2.7.1.1, 2.7.1.7 | OAN307_c03160 | -

Genes: OAN307_c07050, OAN307_c27900, OAN307_c33290, OAN307_c11180, OAN307_c23420, OAN307_c05610, OAN307_c03160, OAN307_c14430, OAN307_c41880

Subsystem: Fructose and mannose metabolism